Benzoate degradation - Actinacidiphila bryophytorum
KEGG pathway abry00362
Organism: Actinacidiphila bryophytorum (Prokaryotes > Bacteria > Actinomycetota > Actinacidiphila)
The steps and any description are KEGG's general ones. This genome's genes are matched to them by orthology.
Class: Metabolism > Xenobiotics biodegradation and metabolism

[Reactions]
* 2-Oxo-2,3-dihydrofuran-5-acetate => 3-Oxoadipate. 2-Oxo-2,3-dihydrofuran-5-acetate + H2O <=> 3-Oxoadipate (R02991, EC 3.1.1.24). Catalysed by 3-oxoadipate enol-lactonase / 4-carboxymuconolactone decarboxylase: NYE86_24360.
* Cyclohexane-1-carboxylate => trans-4-Hydroxycyclohexanecarboxylate. Cyclohexane-1-carboxylate + 2 Reduced ferredoxin + Oxygen + 2 H+ <=> trans-4-Hydroxycyclohexanecarboxylate + 2 Oxidized ferredoxin + H2O (R13327, EC 1.14.15.40). Catalysed by 3-phenylpropionate/trans-cinnamate dioxygenase ferredoxin reductase component: NYE86_01040, NYE86_07365, NYE86_09355.
* 2-Hydroxymuconate <=> gamma-Oxalocrotonate (R03966, EC 5.3.2.6). Catalysed by 4-oxalocrotonate tautomerase: NYE86_15350.
* 3-Oxoadipyl-CoA => Succinyl-CoA + Acetyl-CoA. Succinyl-CoA + Acetyl-CoA <=> CoA + 3-Oxoadipyl-CoA (R00829, EC 2.3.1.16). Catalysed by acetyl-CoA acyltransferase: NYE86_25215.
* 2-Carboxy-2,5-dihydro-5-oxofuran-2-acetate <=> 2-Oxo-2,3-dihydrofuran-5-acetate. 2-Carboxy-2,5-dihydro-5-oxofuran-2-acetate <=> 2-Oxo-2,3-dihydrofuran-5-acetate + CO2 (R03470, EC 4.1.1.44). Catalysed by 4-carboxymuconolactone decarboxylase: NYE86_30745; 3-oxoadipate enol-lactonase / 4-carboxymuconolactone decarboxylase: NYE86_24360.
* 3,4-Dihydroxybenzoate => 4-Carboxy-2-hydroxymuconate semialdehyde. 3,4-Dihydroxybenzoate + Oxygen <=> 4-Carboxy-2-hydroxymuconate semialdehyde (R01632, EC 1.13.11.8). Catalysed by protocatechuate 4,5-dioxygenase, beta chain: NYE86_01340.
* 3-Hydroxypimeloyl-CoA => 3-Oxopimeloyl-CoA. 3-Hydroxypimeloyl-CoA + NAD+ <=> 3-Oxopimeloyl-CoA + NADH + H+ (R05305, EC 1.1.1.35). Catalysed by 3-hydroxyacyl-CoA dehydrogenase / enoyl-CoA hydratase / 3-hydroxybutyryl-CoA epimerase: NYE86_13785.
* 3-Oxopimeloyl-CoA => Glutaryl-CoA. 3-Oxopimeloyl-CoA + CoA <=> Glutaryl-CoA + Acetyl-CoA (R05586, EC 2.3.1.16). Catalysed by acetyl-CoA acyltransferase: NYE86_25215.
* Glutaryl-CoA => Crotonoyl-CoA. Glutaryl-CoA + Electron-transferring flavoprotein <=> Crotonoyl-CoA + Reduced electron-transferring flavoprotein + CO2 (R02488, EC 1.3.8.6). Catalysed by glutaryl-CoA dehydrogenase: NYE86_10765.
* Crotonoyl-CoA => (S)-3-Hydroxybutanoyl-CoA. (S)-3-Hydroxybutanoyl-CoA <=> Crotonoyl-CoA + H2O (R03026, EC 4.2.1.17). Catalysed by enoyl-CoA hydratase: NYE86_27480; 3-hydroxyacyl-CoA dehydrogenase / enoyl-CoA hydratase / 3-hydroxybutyryl-CoA epimerase: NYE86_13785.
* (S)-3-Hydroxybutanoyl-CoA => Acetoacetyl-CoA. (S)-3-Hydroxybutanoyl-CoA + NADP+ <=> Acetoacetyl-CoA + NADPH + H+ (R01976, EC 1.1.1.157). Catalysed by 3-hydroxybutyryl-CoA dehydrogenase: NYE86_00310, NYE86_11830, NYE86_24185, NYE86_27825.
* Acetoacetyl-CoA => Acetyl-CoA. 2 Acetyl-CoA <=> CoA + Acetoacetyl-CoA (R00238, EC 2.3.1.16, 2.3.1.9). Catalysed by acetyl-CoA C-acetyltransferase: NYE86_04880, NYE86_13780, NYE86_27760, NYE86_32115; acetyl-CoA acyltransferase: NYE86_25215.
* 3-Hydroxybenzoate => 2,5-Dihydroxybenzoate. 3-Hydroxybenzoate + Oxygen + NADH + H+ <=> 2,5-Dihydroxybenzoate + NAD+ + H2O (R02589, EC 1.14.13.24). Catalysed by 3-hydroxybenzoate 6-monooxygenase: NYE86_21155.
